A KEGG organism pathway
Organism: Peptacetobacter hiranonis (Prokaryotes > Bacteria > Clostridia > Peptacetobacter)
Genes are placed on KEGG's reference pathway by orthology. The organism may not use every step.

## Reactions
2-Phosphoglycolate => Glycolate. 2-Phosphoglycolate + H2O <=> Glycolate + Orthophosphate (R01334, EC 3.1.3.18). Catalysed by phosphoglycolate phosphatase: cbbZC (KGNDJEFE_00885), KGNDJEFE_01034.
Citrate <=> cis-Aconitate. Citrate <=> cis-Aconitate + H2O (R01325, EC 4.2.1.3). Catalysed by aconitate hydratase: dmdA (KGNDJEFE_02030).
cis-Aconitate <=> Isocitrate. Isocitrate <=> cis-Aconitate + H2O (R01900, EC 4.2.1.3). Catalysed by aconitate hydratase: dmdA.
L-Glutamate => L-Glutamine. ATP + L-Glutamate + Ammonia <=> ADP + Orthophosphate + L-Glutamine (R00253, EC 6.3.1.2). Catalysed by glutamine synthetase: glnA (KGNDJEFE_01464).
Ethylene glycol <=> Glycolaldehyde. Ethylene glycol + NAD+ <=> Glycolaldehyde + NADH + H+ (R01781, EC 1.1.1.77). Catalysed by lactaldehyde reductase: fucO (KGNDJEFE_02248).

This pathway is Glyoxylate and dicarboxylate metabolism - Peptacetobacter hiranonis.
KEGG pathway phx00630
Class: Metabolism > Carbohydrate metabolism
